# Pyruvate metabolism - Campylobacter devanensis
KEGG pathway cdev00620
Organism: Campylobacter devanensis (Prokaryotes > Bacteria > Campylobacterota > Campylobacter)
Projected from a reference pathway through KEGG orthologs, so not all of it need apply to this organism.
Class: Metabolism > Carbohydrate metabolism

## Phosphate acetyltransferase-acetate kinase pathway, acetyl-CoA => acetate (module M00579, complete in this genome)
1) Acetyl-CoA <=> Acetyl phosphate. Acetyl-CoA + Orthophosphate <=> CoA + Acetyl phosphate (R00230, EC 2.3.1.8). Catalysed by phosphate acetyltransferase: pta (CIGN_0467).
2) Acetyl phosphate <=> Acetate. ATP + Acetate <=> ADP + Acetyl phosphate (R00315, EC 2.7.2.1). Catalysed by acetate kinase: ackA (CIGN_0466).

## Further reactions
- Pyruvate <=> Acetyl-CoA. 2 Reduced ferredoxin + Acetyl-CoA + CO2 + 2 H+ <=> 2 Oxidized ferredoxin + Pyruvate + CoA (R01196, EC 1.2.7.1, 1.2.7.11). Catalysed by 2-oxoglutarate/2-oxoacid ferredoxin oxidoreductase subunit alpha: oorA (CIGN_0843); 2-oxoglutarate/2-oxoacid ferredoxin oxidoreductase subunit beta: oorB (CIGN_0842); pyruvate-ferredoxin/flavodoxin oxidoreductase: por (CIGN_0463).
- Pyruvate <=> Acetyl-CoA. Pyruvate + CoA + Oxidized flavodoxin <=> Acetyl-CoA + CO2 + Reduced flavodoxin (R10866, EC 1.2.8.1). Catalysed by pyruvate-ferredoxin/flavodoxin oxidoreductase: por.
- (S)-Malate <=> Pyruvate + CO2. (S)-Malate + NADP+ <=> Pyruvate + CO2 + NADPH + H+ (R00216, EC 1.1.1.40). Catalysed by malate dehydrogenase (oxaloacetate-decarboxylating)(NADP+): mez (CIGN_0280).
- Oxaloacetate <=> (S)-Malate. (S)-Malate + NAD+ <=> Oxaloacetate + NADH + H+ (R00342, EC 1.1.1.37). Catalysed by malate dehydrogenase: mdh (CIGN_0845).
- Phosphoenolpyruvate => Pyruvate. ATP + Pyruvate <=> ADP + Phosphoenolpyruvate (R00200, EC 2.7.1.40). Catalysed by pyruvate kinase: pykF (CIGN_1165).
- Pyruvate => Oxaloacetate. ATP + Pyruvate + HCO3- <=> ADP + Orthophosphate + Oxaloacetate (R00344, EC 6.4.1.1). Catalysed by pyruvate carboxylase subunit B: pycB (CIGN_1113).
- Acetate <=> Acetyl-CoA. Succinyl-CoA + Acetate <=> Acetyl-CoA + Succinate (R10343, EC 2.8.3.18). Catalysed by succinyl-CoA:acetate CoA-transferase: CIGN_0886.
- Acetyl-CoA => Malonyl-CoA. ATP + Acetyl-CoA + HCO3- <=> ADP + Orthophosphate + Malonyl-CoA (R00742, EC 6.4.1.2). Catalysed by acetyl-CoA carboxylase, biotin carboxylase subunit: accC1 (CIGN_1392), accC2 (CIGN_1481); acetyl-CoA carboxylase carboxyl transferase subunit alpha: accA (CIGN_1300); acetyl-CoA carboxylase carboxyl transferase subunit beta: accD (CIGN_1262); acetyl-CoA carboxylase biotin carboxyl carrier protein: accB1 (CIGN_1391), accB2 (CIGN_1480).
- Acetyl-CoA => alpha-Isopropylmalate. alpha-Isopropylmalate + CoA <=> Acetyl-CoA + 3-Methyl-2-oxobutanoic acid + H2O (R01213, EC 2.3.3.13). Catalysed by 2-isopropylmalate synthase: CIGN_0643, leuA (CIGN_1279).
- (R)-Lactate => Pyruvate. (R)-Lactate + Acceptor <=> Pyruvate + Reduced acceptor (R00297, EC 1.1.99.6). Catalysed by D-lactate dehydrogenase: CIGN_0019.
- Oxaloacetate <=> Phosphoenolpyruvate. ATP + Oxaloacetate <=> ADP + Phosphoenolpyruvate + CO2 (R00341, EC 4.1.1.49). Catalysed by phosphoenolpyruvate carboxykinase (ATP): pckA (CIGN_1114).
- Phosphoenolpyruvate => Pyruvate. Nucleoside triphosphate + Pyruvate <=> NDP + Phosphoenolpyruvate (R02320, EC 2.7.1.40). Catalysed by pyruvate kinase: pykF.
- (S)-Malate <=> Fumarate. (S)-Malate <=> Fumarate + H2O (R01082, EC 4.2.1.2). Catalysed by fumarate hydratase, class II: fumC (CIGN_1095).
- Fumarate => Succinate. Quinone + Succinate <=> Hydroquinone + Fumarate (R02164, EC 1.3.5.1). Catalysed by succinate dehydrogenase iron-sulfur subunit: frdB (CIGN_1061); succinate dehydrogenase subunit C: frdC (CIGN_1059).
- (S)-Malate <=> Oxaloacetate. (S)-Malate + FAD <=> Oxaloacetate + FADH2 (R01257, EC 1.1.5.4). Catalysed by malate dehydrogenase (quinone): mqo (CIGN_1166).
- (R)-S-Lactoylglutathione => (R)-Lactate. (R)-S-Lactoylglutathione + H2O <=> Glutathione + (R)-Lactate (R01736, EC 3.1.2.6). Catalysed by hydroxyacylglutathione hydrolase: CIGN_0877.

## Modules complete in this genome
- Phosphate acetyltransferase-acetate kinase pathway, acetyl-CoA => acetate (M00579)
- Pyruvate oxidation, pyruvate => acetyl-CoA (M00307)
